S-adenosyl-L-methionine biosynthesis in Melghirimyces profundicolus

Class: Amino-acid biosynthesis. Proteins placed by automatic annotation (unreviewed entries).

Sub-pathway: S-adenosyl-L-methionine from L-methionine
Step 1 of 1: methionine adenosyltransferase (EC 2.5.1.6). Genes: metK (C8P63_105160, A0A2T6C2L2)
  L-methionine + ATP + H2O = S-adenosyl-L-methionine + phosphate + diphosphate [RHEA:21080]
